A KEGG organism pathway
Organism: Paracoccus ferrooxidans (Prokaryotes > Bacteria > Alphaproteobacteria > Paracoccus)
Genes are placed on KEGG's reference pathway by orthology. The organism may not use every step.

Reaction sequence 1 (genes listed for only part of it)
1. L-Glutamate => 4-Aminobutanoate. Reaction R00261. No gene is listed for this step.
2. 4-Aminobutanoate <=> Succinate semialdehyde. 4-Aminobutanoate + 2-Oxoglutarate <=> Succinate semialdehyde + L-Glutamate (R01648, EC 2.6.1.19). Catalysed by 4-aminobutyrate aminotransferase: E3U26_06125.
3. Succinate semialdehyde => Succinate. Succinate semialdehyde + NAD+ + H2O <=> Succinate + NADH + H+ (R00713, EC 1.2.1.16). Catalysed by succinate-semialdehyde dehydrogenase / glutarate-semialdehyde dehydrogenase: E3U26_05655, E3U26_14250, E3U26_21065, E3U26_23030. Alternatively: Succinate semialdehyde + NADP+ + H2O <=> Succinate + NADPH + H+ (R00714, EC 1.2.1.16, 1.2.1.79). Catalysed by succinate-semialdehyde dehydrogenase / glutarate-semialdehyde dehydrogenase: E3U26_05655, E3U26_14250, E3U26_21065, E3U26_23030.

Reaction sequence 2 (genes listed for only part of it)
1. Acetyl-CoA <=> Acetoacetyl-CoA. 2 Acetyl-CoA <=> CoA + Acetoacetyl-CoA (R00238, EC 2.3.1.9). Catalysed by acetyl-CoA C-acetyltransferase: E3U26_00715, E3U26_08965, E3U26_13220, E3U26_16775, E3U26_17625, E3U26_17815, E3U26_23735.
2. Acetoacetyl-CoA + Acetyl-CoA => (S)-3-Hydroxy-3-methylglutaryl-CoA. Reaction R01978. No gene is listed for this step.
3. (S)-3-Hydroxy-3-methylglutaryl-CoA => Acetoacetate + Acetyl-CoA. (S)-3-Hydroxy-3-methylglutaryl-CoA <=> Acetyl-CoA + Acetoacetate (R01360, EC 4.1.3.4). Catalysed by hydroxymethylglutaryl-CoA lyase: E3U26_00635, E3U26_02540, E3U26_03970.
4. Acetoacetate <=> (R)-3-Hydroxybutanoate. (R)-3-Hydroxybutanoate + NAD+ <=> Acetoacetate + NADH + H+ (R01361, EC 1.1.1.30). Catalysed by 3-hydroxybutyrate dehydrogenase: E3U26_18000.
5. From the product of step 3: Acetoacetate => Acetone. Reaction R01366. No gene is listed for this step.

Further reactions
Acetoacetate <=> Acetoacetyl-CoA. Succinyl-CoA + Acetoacetate <=> Succinate + Acetoacetyl-CoA (R00410, EC 2.8.3.5). Catalysed by 3-oxoacid CoA-transferase subunit A: E3U26_15645; 3-oxoacid CoA-transferase subunit B: E3U26_15640.
Succinate <=> Fumarate. Quinone + Succinate <=> Hydroquinone + Fumarate (R02164, EC 1.3.5.1). Catalysed by succinate dehydrogenase flavoprotein subunit: E3U26_10470; succinate dehydrogenase iron-sulfur subunit: E3U26_10485, E3U26_14360; succinate dehydrogenase cytochrome b subunit: sdhC (E3U26_10460), sdhC (E3U26_14355); succinate dehydrogenase membrane anchor subunit: sdhD (E3U26_10465), sdhD (E3U26_14350); succinate dehydrogenase flavoprotein subunit: E3U26_14655; succinate dehydrogenase iron-sulfur subunit: E3U26_14640; succinate dehydrogenase subunit C: E3U26_14645; succinate dehydrogenase subunit D: sdhC (E3U26_14650).
(R)-Malate <=> Pyruvate. (R)-Malate + NAD+ <=> Pyruvate + CO2 + NADH + H+ (R00215, EC 1.1.1.83). Catalysed by tartrate dehydrogenase/decarboxylase / D-malate dehydrogenase: E3U26_16130.
Pyruvate => (S)-2-Acetolactate. (S)-2-Acetolactate + CO2 <=> 2 Pyruvate (R00226, EC 2.2.1.6). Catalysed by acetolactate synthase I/II/III large subunit: E3U26_10785, E3U26_11350, E3U26_12625, E3U26_14195; acetolactate synthase I/III small subunit: ilvN (E3U26_11345).
(R)-Acetoin <=> (R,R)-Butane-2,3-diol. (R,R)-Butane-2,3-diol + NAD+ <=> (R)-Acetoin + NADH + H+ (R02946, EC 1.1.1.4). Catalysed by (R,R)-butanediol dehydrogenase / meso-butanediol dehydrogenase / diacetyl reductase: E3U26_13735; meso-butanediol dehydrogenase / (S,S)-butanediol dehydrogenase / diacetyl reductase: E3U26_13745.
Diacetyl => (R)-Acetoin. (R)-Acetoin + NAD+ <=> Diacetyl + NADH + H+ (R02855, EC 1.1.1.303). Catalysed by (R,R)-butanediol dehydrogenase / meso-butanediol dehydrogenase / diacetyl reductase: E3U26_13735; meso-butanediol dehydrogenase / (S,S)-butanediol dehydrogenase / diacetyl reductase: E3U26_13745.
Diacetyl => (S)-Acetoin. Diacetyl + NADH + H+ <=> (S)-Acetoin + NAD+ (R09078, EC 1.1.1.304). Catalysed by meso-butanediol dehydrogenase / (S,S)-butanediol dehydrogenase / diacetyl reductase: E3U26_13745.
(S)-Acetoin <=> (S,S)-Butane-2,3-diol. (S,S)-Butane-2,3-diol + NAD+ <=> (S)-Acetoin + NADH + H+ (R03707, EC 1.1.1.76). Catalysed by meso-butanediol dehydrogenase / (S,S)-butanediol dehydrogenase / diacetyl reductase: E3U26_13745.
Butanoyl-CoA => Crotonoyl-CoA. Butanoyl-CoA + FAD <=> FADH2 + Crotonoyl-CoA (R01175, EC 1.3.8.1). Catalysed by butyryl-CoA dehydrogenase: E3U26_13375, E3U26_17630.
Crotonoyl-CoA <=> (S)-3-Hydroxybutanoyl-CoA. (S)-3-Hydroxybutanoyl-CoA <=> Crotonoyl-CoA + H2O (R03026, EC 4.2.1.150, 4.2.1.17). Catalysed by short-chain-enoyl-CoA hydratase: E3U26_14105, E3U26_24025; 3-hydroxyacyl-CoA dehydrogenase / enoyl-CoA hydratase / 3-hydroxybutyryl-CoA epimerase: E3U26_17810.
(S)-3-Hydroxybutanoyl-CoA <=> Acetoacetyl-CoA. (S)-3-Hydroxybutanoyl-CoA + NAD+ <=> Acetoacetyl-CoA + NADH + H+ (R01975, EC 1.1.1.35). Catalysed by 3-hydroxyacyl-CoA dehydrogenase / enoyl-CoA hydratase / 3-hydroxybutyryl-CoA epimerase: E3U26_17810; 3-hydroxyacyl-CoA dehydrogenase: E3U26_13210, E3U26_15320.
(S)-3-Hydroxybutanoyl-CoA <=> Acetoacetyl-CoA. (S)-3-Hydroxybutanoyl-CoA + NADP+ <=> Acetoacetyl-CoA + NADPH + H+ (R01976, EC 1.1.1.157). Catalysed by 3-hydroxybutyryl-CoA dehydrogenase: E3U26_09615, E3U26_13035.
(S)-3-Hydroxybutanoyl-CoA <=> (R)-3-Hydroxybutanoyl-CoA (R03276, EC 5.1.2.3). Catalysed by 3-hydroxyacyl-CoA dehydrogenase / enoyl-CoA hydratase / 3-hydroxybutyryl-CoA epimerase: E3U26_17810.
(R)-3-Hydroxybutanoyl-CoA <=> Acetoacetyl-CoA. (R)-3-Hydroxybutanoyl-CoA + NADP+ <=> Acetoacetyl-CoA + NADPH + H+ (R01977, EC 1.1.1.36). Catalysed by acetoacetyl-CoA reductase: E3U26_00710.
(R)-3-Hydroxybutanoyl-CoA <=> Crotonoyl-CoA. (R)-3-Hydroxybutanoyl-CoA <=> Crotonoyl-CoA + H2O (R03027, EC 4.2.1.55). Catalysed by 3-hydroxybutyryl-CoA dehydratase: E3U26_02265.
(R)-3-Hydroxybutanoyl-CoA <=> Poly-beta-hydroxybutyrate. n (R)-3-Hydroxybutanoyl-CoA <=> Poly-beta-hydroxybutyrate + n CoA (R04254, EC 2.3.1.304). Catalysed by poly[(R)-3-hydroxyalkanoate] polymerase subunit PhaC: phaC (E3U26_03790), E3U26_16925, E3U26_22370.
Poly-beta-hydroxybutyrate <=> (R)-3-((R)-3-Hydroxybutanoyloxy)butanoate. Poly-beta-hydroxybutyrate + H2O <=> Poly[(R)-3-hydroxybutanoate]x + (R)-3-((R)-3-Hydroxybutanoyloxy)butanoate (R05118, EC 3.1.1.75). Catalysed by poly(3-hydroxybutyrate) depolymerase: phaZ (E3U26_03795).
Maleic acid <=> Fumarate (R01087, EC 5.2.1.1). Catalysed by maleate isomerase: E3U26_07255.
2-Hydroxyglutarate <=> 2-Hydroxyglutaryl-CoA. Acetyl-CoA + 2-Hydroxyglutarate <=> Acetate + 2-Hydroxyglutaryl-CoA (R04000, EC 2.8.3.12). Catalysed by glutaconate CoA-transferase, subunit A: E3U26_14225; glutaconate CoA-transferase, subunit B: E3U26_14220.
Succinyl-CoA <=> Succinate. Succinyl-CoA + Acetate <=> Acetyl-CoA + Succinate (R10343, EC 2.8.3.18). Catalysed by succinyl-CoA:acetate CoA-transferase: E3U26_19645.
meso-2,3-Butanediol <=> (S)-Acetoin. meso-2,3-Butanediol + NAD+ <=> (S)-Acetoin + NADH + H+ (R10504, EC 1.1.1.-). Catalysed by (R,R)-butanediol dehydrogenase / meso-butanediol dehydrogenase / diacetyl reductase: E3U26_13735.
meso-2,3-Butanediol <=> (R)-Acetoin. meso-2,3-Butanediol + NAD+ <=> (R)-Acetoin + NADH + H+ (R10505, EC 1.1.1.-). Catalysed by meso-butanediol dehydrogenase / (S,S)-butanediol dehydrogenase / diacetyl reductase: E3U26_13745.

This pathway is Butanoate metabolism - Paracoccus ferrooxidans.
KEGG pathway pfeo00650
Class: Metabolism > Carbohydrate metabolism
